Protein pupylation in Streptomyces spongiae

Class: Protein modification. Proteins placed by automatic annotation (unreviewed entries).

Other members. Genes: pafA (FNH08_19615, A0A5N8XIJ3)
